D-tagatose 6-phosphate degradation in Staphylococcus pseudintermedius

Class: Carbohydrate metabolism. Proteins placed by automatic annotation (unreviewed entries).

Sub-pathway: D-glyceraldehyde 3-phosphate and glycerone phosphate from D-tagatose 6-phosphate
Step 1 of 2: tagatose-6-phosphate kinase (EC 2.7.1.144). Genes: EGV54_08015 (A0A3D8Z9R4), pfkB (EGV54_09540, A0A8A7UPG2)
  D-tagatofuranose 6-phosphate + ATP = D-tagatofuranose 1,6-bisphosphate + ADP + H(+) [RHEA:12420]
Step 2 of 2: tagatose-bisphosphate aldolase (EC 4.1.2.40). Genes: lacD (EGV54_08020, A0A2P5J9J0), lacD (EGV54_10910, A0A317YWX9)
  D-tagatofuranose 1,6-bisphosphate = D-glyceraldehyde 3-phosphate + dihydroxyacetone phosphate [RHEA:22948]
